Lysine metabolism in Aneurinibacillus thermoaerophilus L 420 91
Subsystem of EMBL GEMs Aneurinibacillus thermoaerophilus L 420 91, a genome-scale metabolic model of Aneurinibacillus thermoaerophilus L 420 91. It holds 6 reactions and 3 genes.
The model file names no subsystems; reactions are grouped by the subsystem or pathway that their identifiers have in BiGG, VMH, KEGG or MetaCyc, so a group may be only a fragment of its pathway.

reaction | equation | compartment | EC | gene rule | PMID
Lysine oxygenase | L-Lysine + O2 → CO2 + H+ + H2O + 5-Aminopentanamide | cytosol | 1.13.12.2 | - | -
APENTAMAH | H2O + 5-Aminopentanamide → 5-Aminopentanoate + Ammonia | cytosol | 3.5.1.30 | - | -
5-aminopentanoate:2-oxoglutarate aminotransferase | 2-Oxoglutarate + 5-Aminopentanoate ⇌ L-Glutamate + 5-Oxopentanoate | cytosol | 2.6.1.48 | WP_057899873.1 | -
Glutarate-semialdehyde:NAD+ oxidoreductase | H2O + NAD+ + 5-Oxopentanoate → 2 H+ + NADH + Glutarate | cytosol | 1.2.1.20 | K3F53_RS16875 [WP_057897515_1] or K3F53_RS10675 [WP_057900301_1] | -
Glutaryl-CoA synthetase | ATP + CoA + Glutarate → ADP + Phosphate + Glutaryl-CoA | cytosol | 6.2.1.6 | - | -
Glutaryl-CoA dehydrogenase (citosol) | FAD + H+ + Glutaryl-CoA → Crotonoyl-CoA + CO2 + FADH2 | cytosol | 1.3.99.7 | - | -

Genes: WP_057899873.1, K3F53_RS16875, K3F53_RS10675